Organism: Saccharomyces cerevisiae S288C
Source: YeastCyc 27.5
This pathway was predicted computationally in this organism.

Reactions in order:
1. an electron-transfer quinone + L-proline [in] => an electron-transfer quinol + H+ [in] + (S)-1-pyrroline-5-carboxylate [in] (EC 1.5.5.2)
   enzyme: proline dehydrogenase, encoded by PUT1 (YLR142W); evidence: experimental, PMID 387737
2. H+ + H2O + (S)-1-pyrroline-5-carboxylate <=> L-glutamate-5-semialdehyde (spontaneous)
3. L-glutamate-5-semialdehyde + H2O + NAD+ => L-glutamate + NADH + 2 H+ (EC 1.2.1.88)
   enzyme: L-glutamate γ-semialdehyde dehydrogenase, encoded by PUT2 (YHR037W); evidence: experimental

Genes (2): PUT1, PUT2

The pathway described above is: proline degradation

Identifier: PROUT-PWY
Synonyms: proline utilization
Pathway class: L-proline Degradation
Evidence: computational
References: PMID 10629046, 387737

Summary:
Although proline is the least-preferred nitrogen source for many lab strains of S. cerevisiae, it is the most abundant source of nitrogen in grapes, the natural environment of wild yeast [PMID 10629046]. When other sources of nitrogen like ammonia, asparagine or glutamine are unavailabe, S. cerevisiae degrade proline into glutmate via the proline utilization pathway in the mitochondria [PMID 387737], [PMID 387738]. This degradation is catalyzed by proline oxidase and delta 1-pyrroline-5-carboxylate dehydrogenase, which are encoded by the nuclear genes PUT1 and PUT2 respectively [PMID 3537723], [PMID 6358862]. Both PUT1 and PUT2 are positively regulated by the transcriptional activator Put3p [PMID 14517252]. Although Put3p is bound constitutively to the promoters of PUT1 and PUT2, transcriptional upregulation only occurs in the presense of proline and absence of a preferred nitrogen source [PMID 10629046], [PMID 1986247]. PUT1 is also positively regulated by the GATA factors Gln3p and Nil1p/Gat1p [PMID 7891726], [PMID 12796300]. The presence of a good nitrogen source, such as ammonia or glutamine, supresses the proline utilization pathway-an effect known as nitrogen catabolite repression (NCR) [PMID 10640599]. The transcription factors responsible for PUT1 and PUT2 repression by NCR are Ure2p, Dal80p, and Nil2p [PMID 8416910], [PMID 9171427].
